levobunolol pharmacodynamics pathway
Chinchilla lanigera, Rat Genome Database Pathway Ontology annotations

The pathway of levobunolol-target interaction and of the biochemical or physiological responses to drug. The drug is a non-selective antagonist of beta adrenergic used in the treatment of glaucoma. Genetic variations can cause differences in the response of the organism to the drug.

Identifier: PW:0002309
Parent terms: is a levobunolol drug pathway
Evidence codes: ISO sequence orthology

Genes annotated directly: ISO from SMPDB (57):
Abcc8 Abcc9 Adrb1 Agtr1 Atp1a1 Atp1a2 Atp1a3 Atp1b1 Atp1b2 Atp1b3 Atp1b4 Atp2a2 Cacna1c Cacna1g Cacna1h Cacna2d2 Cacnb1 Calm1 Chrm2 Dlg1 Fxyd2 Hcn4 Kcna5 Kcnd3 Kcne1
Kcne2 Kcnh2 Kcnip2 Kcnj11 Kcnj2 Kcnj3 Kcnj4 Kcnj5 Kcnj8 Kcnk1 Kcnq1 Mylk Plcb1 Pln Prkaca Prkar1a Ryr2 Scn5a Slc8a1 Snta1 Sntb1 Sntb2 Tnnc1 Tnnc2 Tnni1
Tnni2 Tnni3 Tnnt1 Tnnt2 Tnnt3 Tpm1 Tpm2
